Pathway: Sulfur metabolism - Elioraea tepida
KEGG pathway elio00920
Organism: Elioraea tepida (Prokaryotes > Bacteria > Alphaproteobacteria > Elioraea)
Genes are placed on KEGG's reference pathway by orthology. The organism may not use every step.
Class: Metabolism > Energy metabolism

Cysteine biosynthesis, serine => cysteine (module M00021, complete in this genome):
Step 1: L-Serine => O-Acetyl-L-serine. L-Serine + Acetyl-CoA <=> O-Acetyl-L-serine + CoA (R00586, EC 2.3.1.30). Catalysed by serine O-acetyltransferase: cysE (KO353_10100).
Step 2: O-Acetyl-L-serine + Hydrogen sulfide => L-Cysteine. O-Acetyl-L-serine + Hydrogen sulfide <=> L-Cysteine + Acetate (R00897, EC 2.5.1.47). Catalysed by cysteine synthase: KO353_11805, cysK (KO353_12350).

Further reactions:
  Sulfate <=> Adenylyl sulfate. ATP + Sulfate <=> Diphosphate + Adenylyl sulfate (R00529, EC 2.7.7.4). Catalysed by sulfate adenylyltransferase subunit 2: cysD (KO353_06645).
  3-(Methylthio)propanoate => 3-(Methylthio)propanoyl-CoA. ATP + 3-(Methylthio)propanoate + CoA <=> AMP + Diphosphate + 3-(Methylthio)propanoyl-CoA (R10820, EC 6.2.1.44). Catalysed by 3-(methylthio)propionyl---CoA ligase: KO353_05475.
  Thiosulfate => Sulfate. Thiosulfate + 5 H2O + 8 Ferricytochrome c <=> 2 Sulfate + 8 Ferrocytochrome c + 10 H+ (R10151). Catalysed by L-cysteine S-thiosulfotransferase: soxX (KO353_14360); S-sulfosulfanyl-L-cysteine sulfohydrolase: soxB (KO353_14375); sulfane dehydrogenase subunit SoxC: soxC (KO353_14420); sulfur-oxidizing protein SoxY: soxY (KO353_14365); sulfur-oxidizing protein SoxZ: KO353_11210, soxZ (KO353_14370); S-disulfanyl-L-cysteine oxidoreductase SoxD: KO353_14425.
  Hydrogen sulfide => Sulfur. Hydrogen sulfide + 2 Ferricytochrome c <=> Sulfur + 2 Ferrocytochrome c + 2 H+ (R09499, EC 1.8.2.3). Catalysed by sulfide dehydrogenase [flavocytochrome c] flavoprotein chain: KO353_14415.
  3'-Phosphoadenylyl sulfate => Adenylyl sulfate. 3'-Phosphoadenylyl sulfate + H2O <=> Adenylyl sulfate + Orthophosphate (R00508, EC 3.1.3.7). Catalysed by 3'(2'), 5'-bisphosphate nucleotidase: cysQ (KO353_08935).
  O-Succinyl-L-homoserine + Hydrogen sulfide => Succinate + L-Homocysteine. O-Succinyl-L-homoserine + Hydrogen sulfide <=> L-Homocysteine + Succinate (R01288, EC 2.5.1.48, 2.5.1.-). Catalysed by cystathionine gamma-synthase: KO353_10590; O-succinylhomoserine sulfhydrylase: metZ (KO353_06225).
  Hydrogen sulfide => Polysulfide. n Hydrogen sulfide + n Quinone <=> Polysulfide + n Hydroquinone (R10152, EC 1.8.5.4). Catalysed by sulfide:quinone oxidoreductase: KO353_03580.
  Sulfite => Sulfate. Sulfite + Quinone + H2O <=> Sulfate + Hydroquinone (R11487, EC 1.8.5.6). Catalysed by sulfite dehydrogenase (quinone) subunit SoeA: KO353_01135; sulfite dehydrogenase (quinone) subunit SoeB: KO353_01140; sulfite dehydrogenase (quinone) subunit SoeC: KO353_01145.
  Thiosulfate => Sulfite. Thiosulfate + Cyanide ion <=> Sulfite + Thiocyanate (R01931, EC 2.8.1.1). Catalysed by thiosulfate/3-mercaptopyruvate sulfurtransferase: sseA (KO353_15505).
  L-Homoserine => O-Succinyl-L-homoserine. Succinyl-CoA + L-Homoserine <=> CoA + O-Succinyl-L-homoserine (R01777, EC 2.3.1.46). Catalysed by homoserine O-acetyltransferase/O-succinyltransferase: KO353_10375.

Other genes on the map:
  tauA (KO353_04535): taurine ABC transporter substrate-binding protein [K15551]
  KO353_04525: ABC transporter permease subunit [K15552]
  KO353_04530: ATP-binding cassette domain-containing protein [K10831; EC 7.6.2.7]
  KO353_09085: ABC transporter substrate-binding protein [K15553]
  KO353_01310: ABC transporter permease [K15554]
  KO353_01315: ABC transporter ATP-binding protein [K15555; EC 7.6.2.14]
  KO353_09095: ABC transporter ATP-binding protein [K15555; EC 7.6.2.14]

Modules complete in this genome:
  Cysteine biosynthesis, serine => cysteine (M00021)
